Organism: Glycine max
Source: MapMan bin assignment (PLAZA 5.0)

Flavinylation factor (3):
LOC100500495, LOC100527478, LOC100527878

Factor (2):
- LOC100797316 (succinate dehydrogenase assembly factor 4, mitochondrial)
- LOC100527223 (uncharacterized LOC100527223)

MapMan bin: Cellular respiration > tricarboxylic acid cycle > succinate dehydrogenase complex > assembly
Identifier: 2.3.6.2
Parent bin: Cellular respiration > tricarboxylic acid cycle > succinate dehydrogenase complex
Child terms with annotated genes: Cellular respiration > tricarboxylic acid cycle > succinate dehydrogenase complex > assembly > flavinylation factor (SDHAF2) (3); Cellular respiration > tricarboxylic acid cycle > succinate dehydrogenase complex > assembly > assembly factor (SDHAF4) (2)
